A KEGG organism pathway
Organism: Levilactobacillus zymae (Prokaryotes > Bacteria > Bacilli > Levilactobacillus)
Derived from the reference map by orthology, which does not show that the pathway is active here.

## Reaction sequence 1 (genes listed for only part of it)
(1) Ammonia => L-Glutamine. ATP + L-Glutamate + Ammonia <=> ADP + Orthophosphate + L-Glutamine (R00253, EC 6.3.1.2). Catalysed by glutamine synthetase: LZ3411_1430.
(2) L-Glutamine => Carbamoyl phosphate. 2 ATP + L-Glutamine + HCO3- + H2O <=> 2 ADP + Orthophosphate + L-Glutamate + Carbamoyl phosphate (R00575, EC 6.3.5.5). Catalysed by carbamoyl-phosphate synthase large subunit: LZ3411_0520, LZ3411_1298; carbamoyl-phosphate synthase small subunit: LZ3411_0519, LZ3411_1299.
(3) Carbamoyl phosphate => L-Citrulline. Reaction R01398. No gene is listed for this step.
(4) L-Citrulline => N-(L-Arginino)succinate. ATP + L-Citrulline + L-Aspartate <=> AMP + Diphosphate + N-(L-Arginino)succinate (R01954, EC 6.3.4.5). Catalysed by argininosuccinate synthase: LZ3411_1029.
(5) N-(L-Arginino)succinate => L-Arginine. N-(L-Arginino)succinate <=> Fumarate + L-Arginine (R01086, EC 4.3.2.1). Catalysed by argininosuccinate lyase: LZ3411_1030.
(6) L-Arginine => CO2 + Ammonia. Reaction R13308. No gene is listed for this step.

## Further reactions
* L-Arginine => L-Ornithine + Urea. L-Arginine + H2O <=> L-Ornithine + Urea (R00551, EC 3.5.3.1). Catalysed by arginase: LZ3411_0055.
* Ammonia <=> Carbamoyl phosphate. ATP + Ammonia + HCO3- <=> ADP + Carbamoyl phosphate + H2O (R00150, EC 2.7.2.2). Catalysed by carbamate kinase: LZ3411_0463.
* L-Glutamine => Ammonia. L-Glutamine + H2O <=> L-Glutamate + Ammonia (R00256, EC 6.3.5.5). Catalysed by carbamoyl-phosphate synthase large subunit: LZ3411_0520, LZ3411_1298; carbamoyl-phosphate synthase small subunit: LZ3411_0519, LZ3411_1299.

Name of this pathway: Arginine biosynthesis - Levilactobacillus zymae
KEGG pathway lzy00220
Class: Metabolism > Amino acid metabolism
